MapMan bin: RNA processing > pre-mRNA splicing > spliceosome-associated non-snRNP factor activities > splicing factor (SCL28/30/33)
Species: Aquilegia oxysepala
Database: MapMan bin assignment (PLAZA 5.0)
Identifier: 16.2.6.2
Parent bin: RNA processing > pre-mRNA splicing > spliceosome-associated non-snRNP factor activities

Genes assigned to this bin (4):
Aqoxy1G00438, Aqoxy2G02150, Aqoxy2G03159_Aqoxy2G03160, Aqoxy5G00595
